Cell wall biosynthesis in Bifidobacterium longum BXY01
Subsystem of AGORA2 Bifidobacterium longum BXY01, a genome-scale metabolic model of Bifidobacterium longum BXY01, version 2.01. It holds 34 reactions and 14 genes.

reaction | equation | compartment | EC | gene rule | PMID
CDP-glycerol polyglycerophosphate glycerophosphotransferase | N-Acetyl-beta-D-mannosaminyl-1,4-N-acetyl-D- glucosaminyldiphosphoundecaprenol + 45 CDPglycerol <=> 45 CMP + 45 proton + Prenol-45n teichoic acid | cytosol | - | - | -
D-alanine-polyphosphoribitol ligase | 45 D-alanine + 45 ATP + Prenol-45n teichoic acid => 45 AMP + 45 Water + 45 Diphosphate + Prenol-45n teichoic acid-alanine substituted | cytosol | - | - | -
Teichoic acid D-alanine substituted export | Peptidoglycan polymer (n-1 subunits) + Prenol-45n teichoic acid-alanine substituted <=> glycerol teichoic acid (n=45), linked, D-ala substituted + Undecaprenyl phosphate | cytosol | - | unknown gene and Bifidobacterium_longum_BXY01__.RAST.CDS.1978 | -
UDP-N-acetylglucosamine:undecaprenylphosphate N-acetylglucosamine -1-phosphate transferase | UDP-N-acetyl-alpha-D-glucosamine(2-) + Undecaprenyl phosphate => UMP + Undecaprenyl diphospho N-acetyl-glucosamine | cytosol | 2.7.8.33 | Bifidobacterium_longum_BXY01__.RAST.CDS.1665 | -
Minor teichoic acid synthesis (n=30) | Water + 30 UDP-N-acetyl-D-galactosamine(2-) + 30 UDPglucose <=> minor teichoic acid (acetylgalactosamine glucose phosphate, n=30) + 30 UDP + 30 UMP | cytosol | - | - | -
phospho-N-acetylmuramoyl-pentapeptide-transferase (gamma-glutamate) | UDP-N-acetylmuramoyl-L-alanyl-gamma-D-glutamyl-L-lysyl-D-alanyl-D-alanine + Undecaprenyl phosphate => Undecaprenyl-diphospho-N-acetylmuramoyl-L-alanyl-gamma-D-glutamyl-L-lysyl-D-alanyl-D-alanine + UMP | cytosol | 2.7.8.13 | Bifidobacterium_longum_BXY01__.RAST.CDS.1371 | -
UDP-N-acetylglucosamine-N-acetylmuramyl-(pentapeptide)pyrophosphoryl-undecaprenol N-acetylglucosamine transferase | Undecaprenyl-diphospho-N-acetylmuramoyl-L-alanyl-gamma-D-glutamyl-L-lysyl-D-alanyl-D-alanine + UDP-N-acetyl-alpha-D-glucosamine(2-) => proton + Undecaprenyl-diphospho-N-acetylmuramoyl-(N-acetylglucosamine)-L-alanyl-gamma-D-glutamyl-L-lysyl-D-alanyl-D-alanine + UDP | cytosol | 2.4.1.227 | Bifidobacterium_longum_BXY01__.RAST.CDS.1368 | -
glutamine synthetase (uaaGgla) | ATP + Ammonium + Undecaprenyl-diphospho-N-acetylmuramoyl-(N-acetylglucosamine)-L-alanyl-gamma-D-glutamyl-L-lysyl-D-alanyl-D-alanine => ADP + proton + hydrogenphosphate + Undecaprenyl-diphospho-N-acetylmuramoyl-(N-acetylglucosamine)-L-alanyl-D-isoglutaminyl-L-lysyl-D-alanyl-D-alanine | cytosol | 6.3.1.2 | Bifidobacterium_longum_BXY01__.RAST.CDS.1399 or Bifidobacterium_longum_BXY01__.RAST.CDS.672 | -
phospho-N-acetylmuramoyl-pentapeptide-transferase (meso-2,6-diaminopimelate) | Undecaprenyl phosphate + UDP-N-acetylmuramoyl-L-alanyl-D-glutamyl-meso-2,6-diaminopimeloyl-D-alanyl-D-alanine => Undecaprenyl-diphospho-N-acetylmuramoyl-L-alanyl-D-glutamyl-meso-2,6-diaminopimeloyl-D-alanyl-D-alanine + UMP | cytosol | 2.7.8.13 | Bifidobacterium_longum_BXY01__.RAST.CDS.1371 | -
UDP-N-acetylglucosamine-N-acetylmuramyl-(pentapeptide)pyrophosphoryl-undecaprenol N-acetylglucosamine transferase | UDP-N-acetyl-alpha-D-glucosamine(2-) + Undecaprenyl-diphospho-N-acetylmuramoyl-L-alanyl-D-glutamyl-meso-2,6-diaminopimeloyl-D-alanyl-D-alanine => proton + Undecaprenyl-diphospho-N-acetylmuramoyl-(N-acetylglucosamine)-L-ala-D-glu-meso-2,6-diaminopimeloyl-D-ala-D-ala + UDP | cytosol | 2.4.1.227 | Bifidobacterium_longum_BXY01__.RAST.CDS.1368 | -
glutamine synthetase (uaagmda) | ATP + Ammonium + Undecaprenyl-diphospho-N-acetylmuramoyl-(N-acetylglucosamine)-L-ala-D-glu-meso-2,6-diaminopimeloyl-D-ala-D-ala => ADP + proton + hydrogenphosphate + Undecaprenyl-diphospho-N-acetylmuramoyl-(N-acetylglucosamine)-L-alanyl-D-glutaminyl-meso-2,6-diaminopimeloyl-D-alanyl-D-alanine | cytosol | 6.3.1.2 | Bifidobacterium_longum_BXY01__.RAST.CDS.672 or Bifidobacterium_longum_BXY01__.RAST.CDS.1399 | -
Peptidoglycan subunit synthesis | Peptidoglycan polymer (n-1 subunits) + proton + Undecaprenyl-diphospho-N-acetylmuramoyl-(N-acetylglucosamine)-L-ala-D-glu-meso-2,6-diaminopimeloyl-D-ala-D-ala => Peptidoglycan polymer (n subunits) + Carbon dioxide + Undecaprenyl diphosphate | cytosol | - | Bifidobacterium_longum_BXY01__.RAST.CDS.166 | -
undecaprenyl-diphosphatase | Water + Undecaprenyl diphosphate => proton + hydrogenphosphate + Undecaprenyl phosphate | cytosol | 3.6.1.27 | Bifidobacterium_longum_BXY01__.RAST.CDS.1112 | -
Teichoic acid glucose substituted export | Peptidoglycan polymer (n-1 subunits) + Prenol-45n teichoic acid-glucose substituted <=> glycerol teichoic acid (n=45), linked, glucose substituted + Undecaprenyl phosphate | cytosol | - | Bifidobacterium_longum_BXY01__.RAST.CDS.1978 and unknown gene | -
Teichoic acid unsubstituted export | Peptidoglycan polymer (n-1 subunits) + Prenol-45n teichoic acid <=> glycerol teichoic acid (n=45), linked, unsubstituted + Undecaprenyl phosphate | cytosol | - | Bifidobacterium_longum_BXY01__.RAST.CDS.1978 and unknown gene | -
Polyglycerol-phosphate alpha-glucosyltransferase | Prenol-45n teichoic acid + 45 UDPglucose <=> 45 proton + Prenol-45n teichoic acid-glucose substituted + 45 UDP | cytosol | - | - | -
glucosamine-1-phosphate N-acetyltransferase | Acetyl-CoA + D-Glucosamine 1-phosphate => N-Acetyl-D-glucosamine 1-phosphate + Coenzyme A + proton | cytosol | 2.3.1.157 | Bifidobacterium_longum_BXY01__.RAST.CDS.807 and Bifidobacterium_longum_BXY01__.RAST.CDS.807 | -
glutamine synthetase (uaaAgld) | ATP + Ammonium + Undecaprenyl-diphospho-N-acetylmuramoyl-(N-acetylglucosamine)-L-alanyl-D-glutamyl-L-lysyl-D-alanyl-D-alanine => ADP + proton + hydrogenphosphate + Undecaprenyl-diphospho-N-acetylmuramoyl-(N-acetylglucosamine)-L-alanyl-D-glutaminyl-L-lysyl-D-alanyl-D-alanine | cytosol | 6.3.1.2 | Bifidobacterium_longum_BXY01__.RAST.CDS.672 or Bifidobacterium_longum_BXY01__.RAST.CDS.1399 | -
phosphoglucosamine mutase | D-Glucosamine 1-phosphate <=> D-Glucosamine 6-phosphate | cytosol | 5.4.2.10 | Bifidobacterium_longum_BXY01__.RAST.CDS.539 | -
myristoyl-lipoteichoic acid synthesis (n=24), linked, N-acetylglucosamine substituted | Myristoyllipoteichoic acid (n=24), linked, unsubstituted + 24 UDP-N-acetyl-alpha-D-glucosamine(2-) <=> 24 proton + Myristoyllipoteichoic acid (n=24), linked, N-acetyl-D-glucosamine + 24 UDP | cytosol | 2.7.8.- | Bifidobacterium_longum_BXY01__.RAST.CDS.1665 | -
palmitoyl-lipoteichoic acid synthesis (n=24), linked, N-acetylglucosamine substituted | Palmitoyllipoteichoic acid (n=24), linked, unsubstituted + 24 UDP-N-acetyl-alpha-D-glucosamine(2-) <=> 24 proton + Palmitoyllipoteichoic acid (n=24), linked, N-acetyl-D-glucosamine + 24 UDP | cytosol | 2.7.8.- | Bifidobacterium_longum_BXY01__.RAST.CDS.1665 | -
stearoyl-lipoteichoic acid synthesis (n=24), linked, N-acetylglucosamine substituted | Stearoyllipoteichoic acid (n=24), linked, unsubstituted + 24 UDP-N-acetyl-alpha-D-glucosamine(2-) <=> 24 proton + Stearoyllipoteichoic acid (n=24), linked, N-acetyl-D-glucosamine + 24 UDP | cytosol | 2.7.8.- | Bifidobacterium_longum_BXY01__.RAST.CDS.1665 | -
anteisopentadecanoyl-lipoteichoic acid synthesis (n=24), linked, N-acetylglucosamine substituted | Anteisopentadecanoyllipoteichoic acid (n=24), linked, unsubstituted + 24 UDP-N-acetyl-alpha-D-glucosamine(2-) <=> Anteisopentadecanoyllipoteichoic acid (n=24), linked, N-acetyl-D-glucosamine + 24 proton + 24 UDP | cytosol | 2.7.8.- | Bifidobacterium_longum_BXY01__.RAST.CDS.1665 | -
anteisoheptadecanoyl-lipoteichoic acid synthesis (n=24), linked, N-acetylglucosamine substituted | Anteisoheptadecanoyllipoteichoic acid (n=24), linked, unsubstituted + 24 UDP-N-acetyl-alpha-D-glucosamine(2-) <=> Anteisoheptadecanoyllipoteichoic acid (n=24), linked, N-acetyl-D-glucosamine + 24 proton + 24 UDP | cytosol | 2.7.8.- | Bifidobacterium_longum_BXY01__.RAST.CDS.1665 | -
isotetradecanoyl-lipoteichoic acid synthesis (n=24), linked, N-acetylglucosamine substituted | Isotetradecanoyllipoteichoic acid (n=24), linked, unsubstituted + 24 UDP-N-acetyl-alpha-D-glucosamine(2-) <=> 24 proton + Isotetradecanoyllipoteichoic acid (n=24), linked, N-acetyl-D-glucosamine + 24 UDP | cytosol | 2.7.8.- | Bifidobacterium_longum_BXY01__.RAST.CDS.1665 | -
isopentadecanoyl-lipoteichoic acid synthesis (n=24), linked, N-acetylglucosamine substituted | Isopentadecanoyllipoteichoic acid (n=24), linked, unsubstituted + 24 UDP-N-acetyl-alpha-D-glucosamine(2-) <=> 24 proton + Isopentadecanoyllipoteichoic acid (n=24), linked, N-acetyl-D-glucosamine + 24 UDP | cytosol | 2.7.8.- | Bifidobacterium_longum_BXY01__.RAST.CDS.1665 | -
isohexadecanoyl-lipoteichoic acid synthesis (n=24), linked, N-acetylglucosamine substituted | Isohexadecanoyllipoteichoic acid (n=24), linked, unsubstituted + 24 UDP-N-acetyl-alpha-D-glucosamine(2-) <=> 24 proton + Isohexadecanoyllipoteichoic acid (n=24), linked, N-acetyl-D-glucosamine + 24 UDP | cytosol | 2.7.8.- | Bifidobacterium_longum_BXY01__.RAST.CDS.1665 | -
isoheptadecanoyl-lipoteichoic acid synthesis (n=24), linked, N-acetylglucosamine substituted | Isoheptadecanoyllipoteichoic acid (n=24), linked, unsubstituted + 24 UDP-N-acetyl-alpha-D-glucosamine(2-) <=> 24 proton + Isoheptadecanoyllipoteichoic acid (n=24), linked, N-acetyl-D-glucosamine + 24 UDP | cytosol | 2.7.8.- | Bifidobacterium_longum_BXY01__.RAST.CDS.1665 | -
UDP-N-acetylenolpyruvoylglucosamine reductase | proton + Nicotinamide adenine dinucleotide phosphate - reduced + UDP-N-acetyl-3-O-(1-carboxyvinyl)-D-glucosamine => Nicotinamide adenine dinucleotide phosphate + UDP-N-acetylmuramate | cytosol | 1.1.1.158 | Bifidobacterium_longum_BXY01__.RAST.CDS.1863 | -
UDP-N-acetylmuramoyl-L-alanine synthetase | L-alanine + ATP + UDP-N-acetylmuramate => ADP + proton + hydrogenphosphate + UDP-N-acetylmuramoyl-L-alanine | cytosol | 6.3.2.8 | Bifidobacterium_longum_BXY01__.RAST.CDS.1367 | -
UDP-N-acetylmuramoyl-L-alanyl-D-glutamate synthetase | ATP + D-Glutamate + UDP-N-acetylmuramoyl-L-alanine => ADP + proton + hydrogenphosphate + UDP-N-acetylmuramoyl-L-alanyl-D-glutamate | cytosol | 6.3.2.9 | Bifidobacterium_longum_BXY01__.RAST.CDS.1370 | -
UDP-N-acetylmuramoyl-L-alanyl-D-glutamyl-meso-2,6-diaminopimelate synthetase | meso-2,6-Diaminoheptanedioate + ATP + UDP-N-acetylmuramoyl-L-alanyl-D-glutamate => ADP + proton + hydrogenphosphate + UDP-N-acetylmuramoyl-L-alanyl-D-gamma-glutamyl-meso-2,6-diaminopimelate | cytosol | 6.3.2.13 | Bifidobacterium_longum_BXY01__.RAST.CDS.1373 | -
UDP-N-acetylmuramoyl-L-alanyl-D-glutamyl-meso-2,6-diaminopimeloyl-D-alanyl-D-alanine synthetase | D-Alanyl-D-alanine + ATP + UDP-N-acetylmuramoyl-L-alanyl-D-gamma-glutamyl-meso-2,6-diaminopimelate => ADP + proton + hydrogenphosphate + UDP-N-acetylmuramoyl-L-alanyl-D-glutamyl-meso-2,6-diaminopimeloyl-D-alanyl-D-alanine | cytosol | 6.3.2.15 | - | -
Undecaprenyl diphosphate synthase | Farnesyl diphosphate + 8 Isopentenyl diphosphate => 8 Diphosphate + Undecaprenyl diphosphate | cytosol | 2.5.1.31 | - | -

Genes: Bifidobacterium_longum_BXY01__.RAST.CDS.1665, Bifidobacterium_longum_BXY01__.RAST.CDS.807, Bifidobacterium_longum_BXY01__.RAST.CDS.672, Bifidobacterium_longum_BXY01__.RAST.CDS.1399, Bifidobacterium_longum_BXY01__.RAST.CDS.1371, Bifidobacterium_longum_BXY01__.RAST.CDS.166, Bifidobacterium_longum_BXY01__.RAST.CDS.539, Bifidobacterium_longum_BXY01__.RAST.CDS.1978, Bifidobacterium_longum_BXY01__.RAST.CDS.1373, Bifidobacterium_longum_BXY01__.RAST.CDS.1368, Bifidobacterium_longum_BXY01__.RAST.CDS.1370, Bifidobacterium_longum_BXY01__.RAST.CDS.1367, Bifidobacterium_longum_BXY01__.RAST.CDS.1863, Bifidobacterium_longum_BXY01__.RAST.CDS.1112